UMP biosynthesis via de novo pathway in Parolsenella catena

Class: Pyrimidine metabolism. Proteins placed by automatic annotation (unreviewed entries).

Sub-pathway: (S)-dihydroorotate from bicarbonate
Step 1 of 3: carbamoyl-phosphate synthase (glutamine-hydrolyzing) (EC 6.3.5.5); glutaminase (EC 3.5.1.2). Genes: carA (Pcatena_05610, A0A3G9K720)
  hydrogencarbonate + L-glutamine + 2 ATP + H2O = carbamoyl phosphate + L-glutamate + 2 ADP + phosphate + 2 H(+) [RHEA:18633]
  L-glutamine + H2O = L-glutamate + NH4(+) [RHEA:15889]
Step 1 of 3: carbamoyl-phosphate synthase (glutamine-hydrolyzing) (EC 6.3.5.5); carbamoyl-phosphate synthase (ammonia) (EC 6.3.4.16). Genes: carB (Pcatena_05620, A0A3G9KAH5)
  hydrogencarbonate + L-glutamine + 2 ATP + H2O = carbamoyl phosphate + L-glutamate + 2 ADP + phosphate + 2 H(+) [RHEA:18633]
  hydrogencarbonate + NH4(+) + 2 ATP = carbamoyl phosphate + 2 ADP + phosphate + 2 H(+) [RHEA:18029]
Step 2 of 3: aspartate carbamoyltransferase (EC 2.1.3.2). Genes: pyrB (Pcatena_07350, A0A3G9JXJ0)
  carbamoyl phosphate + L-aspartate = N-carbamoyl-L-aspartate + phosphate + H(+) [RHEA:20013]
Step 3 of 3: dihydroorotase (EC 3.5.2.3). Genes: pyrC_1 (Pcatena_07360, A0A3G9K855)
  (S)-dihydroorotate + H2O = N-carbamoyl-L-aspartate + H(+) [RHEA:24296]

Sub-pathway: UMP from orotate
Step 1 of 2: orotate phosphoribosyltransferase (EC 2.4.2.10). Genes: pyrE (Pcatena_11930, A0A3G9K2F4)
  orotidine 5'-phosphate + diphosphate = orotate + 5-phospho-alpha-D-ribose 1-diphosphate [RHEA:10380]
Step 2 of 2: orotidine-5'-phosphate decarboxylase (EC 4.1.1.23). Genes: pyrF (Pcatena_07390, A0A3G9K5M6)
  orotidine 5'-phosphate + H(+) = UMP + CO2 [RHEA:11596]

Not placed at a step:
Member. Genes: pyrD (Pcatena_07380, A0A3G9JXD1)
  (S)-dihydroorotate + A = orotate + AH2 [RHEA:18073]
